A KEGG organism pathway
Organism: Leptopilina heterotoma (Eukaryotes > Animals > Insects > Hymenoptera)
Genes are placed on KEGG's reference pathway by orthology. The organism may not use every step.
Only part of this genome's gene assignments is listed here.

Interactions and regulation (reference wiring, genes placed by orthology):
Key: -> activation, -| inhibition, => induced expression, =| repressed expression, --- binding, -+- dissociation, ..> indirect effect, -/- lost interaction, ... state change.
Nfs1 -> Uba4
Urm1 -> Uba4
Mocs2B --- Uba4; Mocs2A

Genes:
Mocs2B (122504723): molybdopterin synthase catalytic subunit [K03635; EC 2.8.1.12]
Nfs1 (122501211): cysteine desulfurase, mitochondrial [K04487; EC 2.8.1.7]
Uba4 (122508412): adenylyltransferase and sulfurtransferase MOCS3 [K11996; EC 2.7.7.80, 2.8.1.11]
Urm1 (122499233): ubiquitin-related modifier 1 [K12161]
Ctu1 (122504287): cytoplasmic tRNA 2-thiolation protein 1 [K14168; EC 2.7.7.-]
Mocs2A (122504738): molybdopterin synthase sulfur carrier subunit [K21232]

Name of this pathway: Sulfur relay system - Leptopilina heterotoma
KEGG pathway lht04122
Class: Genetic Information Processing > Folding, sorting and degradation
